AGORA2 Paeniclostridium sordellii SSCC33587: Folate metabolism
Organism: Paeniclostridium sordellii SSCC33587
22 reactions and 17 genes.
Reactions are grouped by the subsystem they have in other AGORA2 strains.

- chorismate + L-glutamine -> 4-amino-4-deoxychorismate + L-glutamate in the cytoplasm. 4-amino-4-deoxychorismate synthase (EC 2.6.1.85), encoded by Paeniclostridium_sordellii_SSCC33587__.RAST.CDS.532 or Paeniclostridium_sordellii_SSCC33587__.RAST.CDS.939 or Paeniclostridium_sordellii_SSCC33587__.RAST.CDS.940. MetaNetX MNXR30623.
- 4-amino-4-deoxychorismate -> 4-Aminobenzoate + H+ + Pyruvate in the cytoplasm. 4-aminobenzoate synthase (EC 4.1.3.38), encoded by Paeniclostridium_sordellii_SSCC33587__.RAST.CDS.941. MetaNetX MNXR467.
- 2-Amino-4-hydroxy-6-hydroxymethyl-7,8-dihydropteridine + 4-Aminobenzoate -> Dihydropteroate + H2O in the cytoplasm. dihydropteroate synthase (EC 2.5.1.15), encoded by Paeniclostridium_sordellii_SSCC33587__.RAST.CDS.944. MetaNetX MNXR1587.
- ATP + Dihydropteroate + L-glutamate -> ADP + 7,8-Dihydrofolate + H+ + phosphate in the cytoplasm. dihydrofolate synthase (EC 6.3.2.12), encoded by Paeniclostridium_sordellii_SSCC33587__.RAST.CDS.2723 and Paeniclostridium_sordellii_SSCC33587__.RAST.CDS.2723. MetaNetX MNXR32670.
- 7,8-Dihydrofolate + NADP+ <-> Folate + NADPH in the cytoplasm. dihydrofolate reductase (EC 1.5.1.3), encoded by Paeniclostridium_sordellii_SSCC33587__.RAST.CDS.638. MetaNetX MNXR2269.
- 7,8-Dihydrofolate + H+ + NADPH <-> NADP+ + 5,6,7,8-Tetrahydrofolate in the cytoplasm. Dihydrofolate Reductase (EC 1.5.1.3), encoded by Paeniclostridium_sordellii_SSCC33587__.RAST.CDS.638. Rhea 15012; KEGG R00939; MetaNetX MNXR97401.
- ATP + L-glutamate + 5,6,7,8-Tetrahydrofolate -> ADP + H+ + phosphate + Tetrahydrofolyl-[Glu](2) in the cytoplasm. TetrahydrofolateL-glutamate gamma-ligase (ADP-forming) (EC 6.3.2.17), encoded by Paeniclostridium_sordellii_SSCC33587__.RAST.CDS.2723 and Paeniclostridium_sordellii_SSCC33587__.RAST.CDS.2723. MetaNetX MNXR82872.
- ATP + Formate + 5,6,7,8-Tetrahydrofolate -> 10-Formyltetrahydrofolate + ADP + phosphate in the cytoplasm. Formate-Tetrahydrofolate Ligase (EC 6.3.2.17), encoded by Paeniclostridium_sordellii_SSCC33587__.RAST.CDS.2932. MetaNetX MNXR2319.
- 10-Formyltetrahydrofolate + ATP + 4 L-glutamate -> 10-formyltetrahydrofolate-[Glu](5) + ADP + 3 H2O + H+ + phosphate in the cytoplasm. Folylpolyglutamate Synthetase (10Fthf) (EC 6.3.2.17), encoded by Paeniclostridium_sordellii_SSCC33587__.RAST.CDS.2723 and Paeniclostridium_sordellii_SSCC33587__.RAST.CDS.2723. MetaNetX MNXR81305.
- H2O + 5,10-Methenyltetrahydrofolate <-> 10-Formyltetrahydrofolate + H+ in the cytoplasm. Methenyltetrahydrofolate Cyclohydrolase (EC 3.5.4.9), encoded by Paeniclostridium_sordellii_SSCC33587__.RAST.CDS.2932 or (Paeniclostridium_sordellii_SSCC33587__.RAST.CDS.2934 and Paeniclostridium_sordellii_SSCC33587__.RAST.CDS.2934). Rhea 23703; KEGG R01655; MetaNetX MNXR101748.
- 5-Formiminotetrahydrofolate + L-glutamate <-> N-Formimidoyl-L-glutamate + H+ + 5,6,7,8-Tetrahydrofolate in the cytoplasm. Glutamate formiminotransferase (EC 2.1.2.5) @ Glutamate formyltransferase, encoded by Paeniclostridium_sordellii_SSCC33587__.RAST.CDS.118. MetaNetX MNXR32839.
- 2-Amino-4-hydroxy-6-hydroxymethyl-7,8-dihydropteridine diphosphate + 4-Aminobenzoate -> Dihydropteroate + Diphosphate in the cytoplasm. dihydropteroate synthase (EC 2.5.1.15), encoded by Paeniclostridium_sordellii_SSCC33587__.RAST.CDS.944. MetaNetX MNXR69004.
- Dihydroneopterin -> 2-Amino-4-hydroxy-6-hydroxymethyl-7,8-dihydropteridine + glycolaldehyde in the cytoplasm. dihydroneopterin aldolase (EC 4.1.2.25), encoded by Paeniclostridium_sordellii_SSCC33587__.RAST.CDS.945. MetaNetX MNXR1567.
- 2-Amino-4-hydroxy-6-hydroxymethyl-7,8-dihydropteridine + ATP -> 2-Amino-4-hydroxy-6-hydroxymethyl-7,8-dihydropteridine diphosphate + AMP + H+ in the cytoplasm. 2-amino-4-hydroxy-6-hydroxymethyldihydropteridine diphosphokinase (EC 2.7.6.3), encoded by Paeniclostridium_sordellii_SSCC33587__.RAST.CDS.946. MetaNetX MNXR55638.
- 5-Formiminotetrahydrofolate + 2 H+ <-> 5,10-Methenyltetrahydrofolate + Ammonium in the cytoplasm. Formiminotetrahydrofolate Cyclodeaminase (Ec 4.3.1.4) (EC 3.2.1.18), encoded by Paeniclostridium_sordellii_SSCC33587__.RAST.CDS.120 or Paeniclostridium_sordellii_SSCC33587__.RAST.CDS.2933. MetaNetX MNXR82885.
- 5,10-Methylenetetrahydrofolate + NADP+ <-> 5,10-Methenyltetrahydrofolate + NADPH in the cytoplasm. Methylenetetrahydrofolate Dehydrogenase (NADP) (EC 1.5.1.5), encoded by Paeniclostridium_sordellii_SSCC33587__.RAST.CDS.2934 and Paeniclostridium_sordellii_SSCC33587__.RAST.CDS.2934. Rhea 22815; KEGG R01220; MetaNetX MNXR101749.
- 5-formyltetrahydrofolate(2-) + ATP -> ADP + 5,10-Methenyltetrahydrofolate + phosphate in the cytoplasm. 5-Formethyltetrahydrofolate Cyclo-Ligase (EC 6.3.3.2), encoded by Paeniclostridium_sordellii_SSCC33587__.RAST.CDS.3436. Rhea 10491; KEGG R02301; MetaNetX MNXR99668.
- 5-Methyltetrahydrofolate + NADP+ <-> 2 H+ + 5,10-Methylenetetrahydrofolate + NADPH in the cytoplasm. methylenetetrahydrofolate reductase NADPH2 (EC 1.5.1.20), encoded by Paeniclostridium_sordellii_SSCC33587__.RAST.CDS.2936. MetaNetX MNXR3645.
- GTP + H2O -> Formamidopyrimidine nucleoside triphosphate in the cytoplasm. GTP 7, 8-8, 9-Dihydrolase (EC 3.5.4.16), encoded by Paeniclostridium_sordellii_SSCC33587__.RAST.CDS.943. MetaNetX MNXR2834.
- Formamidopyrimidine nucleoside triphosphate + H2O -> 2,5-Diaminopyrimidine nucleoside triphosphate + Formate + H+ in the cytoplasm. Formamidopyrimidine Nucleoside Triphosphate 7, 8-8, 9-Dihydrolase (EC 3.5.4.16), encoded by Paeniclostridium_sordellii_SSCC33587__.RAST.CDS.943. MetaNetX MNXR85297.
- 2,5-Diaminopyrimidine nucleoside triphosphate -> 2,5-Diamino-6-(5-triphosphoryl-3,4-trihydroxy-2-oxopentyl)- amino-4-oxopyrimidine in the cytoplasm. GTP 7, 8-8, 9-Dihydrolase (EC 3.5.4.16), encoded by Paeniclostridium_sordellii_SSCC33587__.RAST.CDS.943. MetaNetX MNXR74388.
- 7,8-dihydroneopterin 3-triphosphate(4-) + H2O -> 2,5-Diamino-6-(5-triphosphoryl-3,4-trihydroxy-2-oxopentyl)- amino-4-oxopyrimidine in the cytoplasm. 2-Amino-4-Hydroxy-6- (Erythro-1, 2, 3-Trihydroxypropyl) Dihydropteridine Triphosphate 7, 8-8, 9-Dihydrolase (EC 3.5.4.16), encoded by Paeniclostridium_sordellii_SSCC33587__.RAST.CDS.943. MetaNetX MNXR74304.